5-phospho-alpha-D-ribose 1-diphosphate biosynthesis in Isoptericola sediminis

Class: Metabolic intermediate biosynthesis. Proteins placed by automatic annotation (unreviewed entries).

Sub-pathway: 5-phospho-alpha-D-ribose 1-diphosphate from D-ribose 5-phosphate (route I)
Step 1 of 1: ribose-phosphate diphosphokinase (EC 2.7.6.1). Genes: prs (HLI28_08055, A0A849K6V8)
  D-ribose 5-phosphate + ATP = 5-phospho-alpha-D-ribose 1-diphosphate + AMP + H(+) [RHEA:15609]
